Regulon: MYB40 targets
Species: Arabidopsis thaliana
Database: PlantRegMap
Transcription factor gene: AT5G14340
Family: MYB
Product: myb domain protein 40
Method: promoter scan with the factor's binding motif, no further support

Genes with the motif in their promoter (380):
4CL2, ABCG2, ACD2, AGD2, AGO7, ALDH3F1, APO1, ASB1, AT1G01355, AT1G01630, AT1G02030, AT1G03040, AT1G05136, AT1G07450, AT1G07760, AT1G08125, AT1G10350, AT1G11230, AT1G11362, AT1G15175, AT1G15180, AT1G15290, AT1G16310, AT1G18270, AT1G18280,
AT1G20680, AT1G21475, AT1G22065, AT1G22885, AT1G23250, AT1G23650, AT1G23965, AT1G24010, AT1G25472, AT1G26660, AT1G27240, AT1G27860, AT1G28610, AT1G29025, AT1G29357, AT1G31380, AT1G31935, AT1G32290, AT1G33811, AT1G36675, AT1G37162, AT1G44191, AT1G49560, AT1G53200, AT1G54950,
AT1G55430, AT1G56020, AT1G68070, AT1G68080, AT1G68185, AT1G68810, AT1G69190, AT1G69910, AT1G70050, AT1G71691, AT1G71970, AT1G72350, AT1G72810, AT1G75150, AT1G75160, AT1G75290, AT1G75400, AT1G76065, AT1G76330, AT1G77620, AT1G80831, AT2G03020, AT2G03370, AT2G04480, AT2G05220,
AT2G06845, AT2G13272, AT2G14692, AT2G15580, AT2G16760, AT2G17787, AT2G20670, AT2G22650, AT2G22660, AT2G29040, AT2G32050, AT2G32320, AT2G33051, AT2G35850, AT2G42150, AT2G42370, AT2G45290, AT2G45300, AT2G47370, AT3G06200, AT3G07460, AT3G07470, AT3G07480, AT3G08600, AT3G09010,
AT3G09570, AT3G10060, AT3G10350, AT3G11165, AT3G12900, AT3G13240, AT3G14360, AT3G15870, AT3G16210, AT3G16940, AT3G18535, AT3G18900, AT3G18950, AT3G18957, AT3G18960, AT3G19340, AT3G20260, AT3G20270, AT3G20870, AT3G22450, AT3G26922, AT3G27270, AT3G27520, AT3G27630, AT3G32896,
AT3G32905, AT3G42728, AT3G43280, AT3G43290, AT3G43670, AT3G43682, AT3G44765, AT3G45200, AT3G46340, AT3G47550, AT3G49450, AT3G49645, AT3G49880, AT3G50250, AT3G52765, AT3G53080, AT3G53220, AT3G53810, AT3G55580, AT3G57480, AT3G57785, AT3G62097, AT3G66652, AT4G00200, AT4G02450,
AT4G02910, AT4G03723, AT4G03940, AT4G05090, AT4G05091, AT4G05612, AT4G08730, AT4G08740, AT4G08868, AT4G13110, AT4G16810, AT4G16830, AT4G19270, AT4G22110, AT4G22212, AT4G22305, AT4G22310, AT4G23120, AT4G23760, AT4G24840, AT4G26880, AT4G27020, AT4G27190, AT4G27570, AT4G29020,
AT4G32870, AT4G33690, AT4G34215, AT4G35880, AT4G36808, AT4G37520, AT4G38780, AT4G38781, AT4G38790, AT5G01020, AT5G01910, AT5G01960, AT5G05985, AT5G07400, AT5G08690, AT5G10020, AT5G10160, AT5G12040, AT5G13090, AT5G14150, AT5G14160, AT5G14980, AT5G17040, AT5G18900, AT5G23280,
AT5G23820, AT5G23830, AT5G25930, AT5G26220, AT5G27967, AT5G28235, AT5G29050, AT5G29624, AT5G35100, AT5G35480, AT5G35604, AT5G38310, AT5G40847, AT5G42560, AT5G42860, AT5G45573, AT5G47250, AT5G47260, AT5G47700, AT5G47710, AT5G49860, AT5G51680, AT5G52550, AT5G52552, AT5G55340,
AT5G55620, AT5G57580, AT5G59105, AT5G61670, AT5G61800, AT5G61970, AT5G66053, AT5G66490, AT5G67130, ATCES1, ATCHR12, ATL8, ATMG00730, ATP3, BBX18, BGLU29, BGLU41, BIO1, BZO1, CAND1, CARA, CBR, CKS1, CM1, CNGC8,
CPN60A, cPT9, CRF1, CRF12, CRK34, CXE12, CYP702A8, CYP705A1, CYP81D5, CYP82F1, CYSD1, ddf2, DGL1, DSK2, ECP63, EMB2656, EMB2761, EXT13, FAD7, FADA, FD3, FMO GS-OX3, FUT3, G18F, G6PD3,
GAUT2, GH9C1, GLN1.3, GLR1.3, GLT1, GSH2, GSTF10, HISN6B, HPA1, HSI2, HSP17.6A, IQD3, IRX3, KCS13, KCS5, KPL, KTI1, LCR12, LINC2, LPP3, LPR1, LTPG2, LYM3, MIR165a, MIR839,
MKP2, MMZ1, MOS1, MYB25, MYB6, NAC006, NF-YA6, NIA1, NIP7;1, NRAMP1, NRT2.3, OMR1, PAP27, PBL1, PCS2, PD1, PDE337, PEPR1, PERK15, PGSIP1, PHT2;1, PIE1, PLA2-ALPHA, PLDBETA2, PMSR2,
Pnsl5, PRA1.A2, PSP, PTR6, PUP8, RAD23C, RALF23, RAT5, RBOHA, RGE1, RIPK, RLP26, RLP27, RLP35, RLP38, RPT2, SAPX, scpl3, SDRB, SERAT1;1, SFC, SHS1, SIAR1, SIP1A, SKD1,
sks9, SMO2-1, SNOR108, SPL2, SRG1, SRP3, STE14A, STN8, STY46, STZ, SUVR1, SYP52, TAFII21, THY-1, TLP1, TOC75-IV, TPX1, TRX1, TSA1, TUB5, UBC19, UGT74D1, UGT89B1, UPM1, USP,
VPS54, VTC5, WIH2, WIP4, ZAT
